Pathway: C5-Branched dibasic acid metabolism - Ampullimonas aquatilis
KEGG pathway aaqa00660
Organism: Ampullimonas aquatilis (Prokaryotes > Bacteria > Betaproteobacteria > Ampullimonas)
Projected from a reference pathway through KEGG orthologs, so not all of it need apply to this organism.
Only part of this genome's gene assignments is listed here.
Class: Metabolism > Carbohydrate metabolism

Reactions:
* D-erythro-3-Methylmalate <=> 2-Oxobutanoate. 2-Oxobutanoate + CO2 + NADH + H+ <=> D-erythro-3-Methylmalate + NAD+ (R00994, EC 1.1.1.85). Catalysed by 3-isopropylmalate dehydrogenase: leuB (ACMYR3_11430).
* Pyruvate => (S)-2-Acetolactate. (S)-2-Acetolactate + CO2 <=> 2 Pyruvate (R00226, EC 2.2.1.6). Catalysed by acetolactate synthase I/III small subunit: ilvN (ACMYR3_12325).
* Itaconate <=> Itaconyl-CoA. ATP + Itaconate + CoA <=> ADP + Orthophosphate + Itaconyl-CoA (R02404, EC 6.2.1.5). Catalysed by succinyl-CoA synthetase alpha subunit: sucD (ACMYR3_13795); succinyl-CoA synthetase beta subunit: sucC (ACMYR3_13790).
